Coenzyme metabolism > lipoic acid biosynthesis > lipoyltransferase
Gossypium hirsutum, MapMan bin assignment (PLAZA 5.0)

Identifier: 7.15.2
Parent bin: Coenzyme metabolism > lipoic acid biosynthesis

Genes assigned to this bin (4):
- Gohir.D05G200800
- Gohir.A13G215000
- Gohir.A05G197900
- Gohir.D13G218700
